Organism: Brassica napus
Source: MapMan bin assignment (PLAZA 5.0)

Genes assigned to this bin (8):
A03p44300, A06p39320, C03p53670, C03p54710, C06p02570, C07p10260, C07p38950, C09p30460

MapMan bin: Amino acid metabolism > biosynthesis > shikimate family > tryptophan > indole-3-glycerol phosphate synthase
Identifier: 4.1.5.3.4
Parent bin: Amino acid metabolism > biosynthesis > shikimate family > tryptophan
